Coenzyme A biosynthesis in Lachnoclostridium phytofermentans ISDg

Class: Cofactor biosynthesis. Proteins placed by automatic annotation (unreviewed entries).

Sub-pathway: CoA from (R)-pantothenate
Step 5 of 5: dephospho-CoA kinase (EC 2.7.1.24). Genes: coaE (Cphy_2802, A9KNZ2)
  3'-dephospho-CoA + ATP = ADP + CoA + H(+) [RHEA:18245]
